Pathway: Methane metabolism - Ruegeria conchae
KEGG pathway rcon00680
Organism: Ruegeria conchae (Prokaryotes > Bacteria > Alphaproteobacteria > Ruegeria)
Genes are placed on KEGG's reference pathway by orthology. The organism may not use every step.
Class: Metabolism > Energy metabolism

[Serine biosynthesis, glycerate-3P => serine (module M00020, complete in this genome)]
1) 3-Phospho-D-glycerate => 3-Phosphonooxypyruvate. 3-Phospho-D-glycerate + NAD+ <=> 3-Phosphonooxypyruvate + NADH + H+ (R01513, EC 1.1.1.95). Catalysed by D-3-phosphoglycerate dehydrogenase / 2-oxoglutarate reductase: serA (K3740_16310).
2) 3-Phosphonooxypyruvate => O-Phospho-L-serine. O-Phospho-L-serine + 2-Oxoglutarate <=> 3-Phosphonooxypyruvate + L-Glutamate (R04173, EC 2.6.1.52). Catalysed by phosphoserine aminotransferase: K3740_16315.
3) O-Phospho-L-serine => L-Serine. O-Phospho-L-serine + H2O <=> L-Serine + Orthophosphate (R00582, EC 3.1.3.3). Catalysed by phosphoserine phosphatase: serB (K3740_16265).

[Formaldehyde assimilation, serine pathway (module M00346, partly present)]
1) Glycine => L-Serine. 5,10-Methylenetetrahydrofolate + Glycine + H2O <=> Tetrahydrofolate + L-Serine (R00945, EC 2.1.2.1). Catalysed by glycine hydroxymethyltransferase: K3740_05490, K3740_19390, K3740_20035.
2) L-Serine => Hydroxypyruvate. L-Serine + Glyoxylate <=> Hydroxypyruvate + Glycine (R00588, EC 2.6.1.45). Catalysed by alanine-glyoxylate transaminase / serine-glyoxylate transaminase / serine-pyruvate transaminase: K3740_13855.
3) Hydroxypyruvate => D-Glycerate. Reaction R01388. No gene is listed for this step.
4) D-Glycerate => 2-Phospho-D-glycerate. Reaction R08572. No gene is listed for this step.
5) 2-Phospho-D-glycerate <=> Phosphoenolpyruvate. 2-Phospho-D-glycerate <=> Phosphoenolpyruvate + H2O (R00658, EC 4.2.1.11). Catalysed by enolase 1/2/3: eno (K3740_09895).
6) Phosphoenolpyruvate => Oxaloacetate. Reaction R00345. No gene is listed for this step.
7) Oxaloacetate => (S)-Malate. (S)-Malate + NAD+ <=> Oxaloacetate + NADH + H+ (R00342, EC 1.1.1.37). Catalysed by malate dehydrogenase: mdh (K3740_01455).
8) (S)-Malate => L-Malyl-CoA. ATP + (S)-Malate + CoA <=> ADP + Orthophosphate + L-Malyl-CoA (R01256, EC 6.2.1.9). Catalysed by malate-CoA ligase subunit alpha: sucD (K3740_20020); malate-CoA ligase subunit beta: K3740_20015.
9) L-Malyl-CoA => Glyoxylate. L-Malyl-CoA <=> Acetyl-CoA + Glyoxylate (R00473, EC 4.1.3.24). Catalysed by malyl-CoA/(S)-citramalyl-CoA lyase: K3740_00765, K3740_20040.
10) Glyoxylate => Glycine. Reaction R00588 (K3740_13855), as in step 2 of module M00346.

[Further reactions]
* Acetate <=> Acetyl phosphate. ATP + Acetate <=> ADP + Acetyl phosphate (R00315, EC 2.7.2.1). Catalysed by acetate kinase: K3740_15330.
* Acetyl phosphate <=> Acetyl-CoA. Acetyl-CoA + Orthophosphate <=> CoA + Acetyl phosphate (R00230, EC 2.3.1.8). Catalysed by phosphate acetyltransferase: pta (K3740_22715).
* Acetate <=> Acetyl-CoA. ATP + Acetate + CoA <=> AMP + Diphosphate + Acetyl-CoA (R00235, EC 6.2.1.1). Catalysed by acetyl-CoA synthetase: acs (K3740_07075), K3740_12045.
* (2R)-3-Sulfolactate => 3-Sulfopyruvate. (2R)-3-Sulfolactate + NAD+ <=> 3-Sulfopyruvate + NADH + H+ (R07136, EC 1.1.1.37). Catalysed by malate dehydrogenase: mdh.
* 3-Sulfopyruvate => Sulfoacetaldehyde. 3-Sulfopyruvate <=> Sulfoacetaldehyde + CO2 (R05774, EC 4.1.1.79). Catalysed by sulfopyruvate decarboxylase subunit alpha: comD (K3740_11120); sulfopyruvate decarboxylase subunit beta: comE (K3740_11115).
* Trimethylamine => 2-(Methylthio)ethanesulfonate. Trimethylamine + Coenzyme M <=> 2-(Methylthio)ethanesulfonate + Dimethylamine (R09124, EC 2.1.1.250). Catalysed by trimethylamine---corrinoid protein Co-methyltransferase: K3740_03335, K3740_07470, K3740_08320, K3740_09100, K3740_09950, K3740_11840, K3740_14660, K3740_22420, K3740_22615.
* Glycerone phosphate <=> D-Fructose 1,6-bisphosphate. D-Fructose 1,6-bisphosphate <=> Glycerone phosphate + D-Glyceraldehyde 3-phosphate (R01068, EC 4.1.2.13). Catalysed by fructose-bisphosphate aldolase, class I: K3740_07985; fructose-bisphosphate aldolase, class II: K3740_17200.
* D-Fructose 1,6-bisphosphate => D-Fructose 6-phosphate. D-Fructose 1,6-bisphosphate + H2O <=> D-Fructose 6-phosphate + Orthophosphate (R00762, EC 3.1.3.11). Catalysed by fructose-1,6-bisphosphatase II / sedoheptulose-1,7-bisphosphatase: glpX (K3740_11090).
* L-Serine => 5,10-Methylenetetrahydromethanopterin. L-Serine + 5,6,7,8-Tetrahydromethanopterin <=> 5,10-Methylenetetrahydromethanopterin + Glycine + H2O (R09099, EC 2.1.2.1). Catalysed by glycine hydroxymethyltransferase: K3740_05490, K3740_19390, K3740_20035.
* 2-Phospho-D-glycerate <=> 3-Phospho-D-glycerate (R01518, EC 5.4.2.12). Catalysed by 2,3-bisphosphoglycerate-independent phosphoglycerate mutase: gpmI (K3740_21885).
* Formate => CO2. Formate + NAD+ <=> H+ + CO2 + NADH (R00519, EC 1.17.1.9). Catalysed by formate dehydrogenase major subunit: K3740_06990, fdhF (K3740_14390); formate dehydrogenase iron-sulfur subunit: fdh3B (K3740_06985); formate dehydrogenase subunit gamma: K3740_06980; formate dehydrogenase beta subunit: K3740_14395.
* S-(Hydroxymethyl)glutathione => S-Formylglutathione. S-(Hydroxymethyl)glutathione + NAD+ <=> S-Formylglutathione + NADH + H+ (R06983, EC 1.1.1.284). Catalysed by S-(hydroxymethyl)glutathione dehydrogenase / alcohol dehydrogenase: K3740_14615, K3740_17105.
* S-Formylglutathione => Formate. S-Formylglutathione + H2O <=> Formate + Glutathione (R00527, EC 3.1.2.12). Catalysed by S-formylglutathione hydrolase: fghA (K3740_21960).
* Methylamine => N-Methyl-L-glutamate. Methylamine + L-Glutamate <=> Ammonia + N-Methyl-L-glutamate (R01586, EC 2.1.1.21). Catalysed by methylamine---glutamate N-methyltransferase subunit A: K3740_20090; methylamine---glutamate N-methyltransferase subunit B: K3740_20095; methylamine---glutamate N-methyltransferase subunit C: K3740_20100.
* N-Methyl-L-glutamate => Formaldehyde. N-Methyl-L-glutamate + Acceptor + H2O <=> L-Glutamate + Formaldehyde + Reduced acceptor (R00609, EC 1.5.99.5). Catalysed by methylglutamate dehydrogenase subunit A: K3740_21420; methylglutamate dehydrogenase subunit B: K3740_21415; methylglutamate dehydrogenase subunit C: K3740_21410.
* Dimethylamine => Methylamine. Dimethylamine + H2O + Electron-transferring flavoprotein <=> Methylamine + Formaldehyde + Reduced electron-transferring flavoprotein (R01588, EC 1.5.8.1). Catalysed by dimethylamine/trimethylamine dehydrogenase: K3740_03325.
* Trimethylamine => Dimethylamine. Trimethylamine + H2O + Electron-transferring flavoprotein <=> Dimethylamine + Formaldehyde + Reduced electron-transferring flavoprotein (R02511, EC 1.5.8.2). Catalysed by dimethylamine/trimethylamine dehydrogenase: K3740_03325.
* Trimethylamine N-oxide => Dimethylamine. Trimethylamine N-oxide <=> Dimethylamine + Formaldehyde (R02512, EC 4.1.2.32). Catalysed by trimethylamine-oxide aldolase: K3740_20170.

[Modules complete in this genome]
* Serine biosynthesis, glycerate-3P => serine (M00020)
